Amino acid metabolism > degradation > arginine > urease
Phyllostachys edulis, MapMan bin assignment (PLAZA 5.0)

Identifier: 4.2.1.2
Parent bin: Amino acid metabolism > degradation > arginine

Genes assigned to this bin (1):
- PH02Gene24624
